AMP biosynthesis via de novo pathway in Desulfoprunum benzoelyticum

Class: Purine metabolism. Proteins placed by automatic annotation (unreviewed entries).

Sub-pathway: AMP from IMP
Step 1 of 2: adenylosuccinate synthase (EC 6.3.4.4). Genes: purA (HNQ81_000450, A0A840UQ76)
  IMP + L-aspartate + GTP = N(6)-(1,2-dicarboxyethyl)-AMP + GDP + phosphate + 2 H(+) [RHEA:15753]
Step 2 of 2: adenylosuccinate lyase (EC 4.3.2.2). Genes: HNQ81_000215 (A0A840UUV8)
  (2S)-2-[5-amino-1-(5-phospho-beta-D-ribosyl)imidazole-4-carboxamido]succinate = 5-amino-1-(5-phospho-beta-D-ribosyl)imidazole-4-carboxamide + fumarate [RHEA:23920]
  N(6)-(1,2-dicarboxyethyl)-AMP = fumarate + AMP [RHEA:16853]
